Protein lipoylation via endogenous pathway in Linnemannia elongata AG-77

Class: Protein modification. Proteins placed by automatic annotation (unreviewed entries).

Sub-pathway: protein N(6)-(lipoyl)lysine from octanoyl-[acyl-carrier-protein]
Step 2 of 2: lipoyl synthase (EC 2.8.1.8). Genes: K457DRAFT_138601 (A0A197JTG7)
  [[Fe-S] cluster scaffold protein carrying a second [4Fe-4S](2+) cluster] + N(6)-octanoyl-L-lysyl-[protein] + 2 oxidized [2Fe-2S]-[ferredoxin] + 2 S-adenosyl-L-methionine + 4 H(+) = [[Fe-S] cluster scaffold protein] + N(6)-[(R)-dihydrolipoyl]-L-lysyl-[protein] + 4 Fe(3+) + 2 hydrogen sulfide + 2 5'-deoxyadenosine + 2 L-methionine + 2 reduced [2Fe-2S]-[ferredoxin] [RHEA:16585]

Not placed at a step:
Other members. Genes: K457DRAFT_26939 (A0A197KHT3)
